Biotin biosynthesis in Candidatus Sodalis pierantonii str. SOPE

Class: Cofactor biosynthesis. Proteins placed by automatic annotation (unreviewed entries).

Member: enoyl-[acyl-carrier-protein] reductase (NADH) (EC 1.3.1.9). Genes: fabI (SOPEG_2551, W0HP04)
  a 2,3-saturated acyl-[ACP] + NAD(+) = a (2E)-enoyl-[ACP] + NADH + H(+) [RHEA:10240]
